Threonine biosynthesis in Loigolactobacillus backii TMW 1.1989

Genome GCF_001663675.1 (Bacilli); 2 of 3 orthologous groups present.

- ThrB, Homoserine kinase (COG0083; EC 2.7.1.39): AYR53_RS00100 (WP_068280066.1, 291 aa), AYR53_RS06520 (WP_068222985.1, 287 aa)
- ThrC, Threonine synthase (COG0498; EC 4.2.3.1): AYR53_RS04070 (WP_068225808.1, 496 aa)
Not found in this genome: SrkA (COG2334)
